Organism: Streptococcus hillyeri. Proteins placed by automatic annotation (unreviewed entries).

Sub-pathway: D-galactose 6-phosphate and beta-D-glucose from lactose 6-phosphate
Step 1 of 1: 6-phospho-beta-galactosidase (EC 3.2.1.85). Genes: lacG (EAF07_00395, A0A3L9DY30)
  a 6-phospho-beta-D-galactoside + H2O = D-galactose 6-phosphate + an alcohol [RHEA:24568]

Pathway: lactose degradation (carbohydrate metabolism) in Streptococcus hillyeri.
